Pyrimidine metabolism in Virgibacillus subterraneus CGMCC 1 7734
Subsystem of EMBL GEMs Virgibacillus subterraneus CGMCC 1 7734, a genome-scale metabolic model of Virgibacillus subterraneus CGMCC 1 7734. It holds 4 reactions and 3 genes.
The model file names no subsystems; reactions are grouped by the subsystem or pathway that their identifiers have in BiGG, VMH, KEGG or MetaCyc, so a group may be only a fragment of its pathway.

1. DCMP deaminase, EC 3.5.4.12
   DCMP + H+ + H2O <-> DUMP + Ammonium  (cytosol)
   Genes: WP_092492503.1

2. Pyrimidine-nucleoside phosphorylase (cytosine), EC 2.4.2.2
   Cytosine + Alpha-D-Ribose 1-phosphate -> Cytidine + Phosphate  (cytosol)
   Genes: WP_092503899.1

3. ITP:cytidine 5'-phosphotransferase, EC 2.7.1.48
   Cytidine + ITP -> CMP + H+ + IDP  (cytosol)
   Genes: WP_092492480.1

4. Uridine kinase (ITP:Uridine), EC 2.7.1.48
   ITP + Uridine -> H+ + IDP + UMP  (cytosol)
   Genes: WP_092492480.1